# Fgfr4
Organism: Mus musculus (translated from human by orthology)
Modification: phosphorylation
Evidence: text mining, prediction, high-throughput screens or automatic expansion of pathway diagrams; not curated as such by hand; the effect may be indirect

Proteins and sites reported downstream:
- Cttn: Tyr141 [PhosphoNetworks]; Tyr178 [PhosphoNetworks]; Tyr215 [PhosphoNetworks]
- Hcls1: Tyr103 [PhosphoNetworks]; Tyr140 [PhosphoNetworks]
- Ppp1r13l: Tyr109 [PhosphoNetworks]